# Peroxisome - Paenibacillus tundrae
KEGG pathway ptun04146
Organism: Paenibacillus tundrae (Prokaryotes > Bacteria > Bacilli > Paenibacillus)
Derived from the reference map by orthology, which does not show that the pathway is active here.
Only part of this genome's gene assignments is listed here.
Class: Cellular Processes > Transport and catabolism

Genes:
* icd (V6W81_09625): isocitrate dehydrogenase [K00031; EC 1.1.1.42]
